Clusters of the STRING functional association network
Organism: Trifolium pratense
Each line gives the genes, then the name.

L195_g059420, L195_g056665, L195_g029857, L195_g041938, L195_g006616, L195_g014747 -> Mixed, incl. UVR domain, and Response to copper ion
L195_g047999, L195_g050349, L195_g038624, L195_g039216, L195_g039696 -> Mixed, incl. GOLD domain superfamily, and Cupin
L195_g052095, L195_g032333, L195_g019321, L195_g022477, L195_g001045 -> Mixed, incl. F-box only protein 31/39, and Lipase (class 3)
L195_g032064, L195_g032173, L195_g033310, L195_g042326, L195_g047039, L195_g016771, L195_g021671, L195_g024600, L195_g000129, L195_g002530, L195_g004183, L195_g006580, L195_g007029 -> Mostly uncharacterized, incl. At4g28100-like, and Protein of unknown function DUF3527
L195_g033310, L195_g047039, L195_g024600, L195_g004183, L195_g006580 -> Mixed, incl. Protein of unknown function DUF3527, and Plant invertase/pectin methylesterase inhibitor
L195_g042326, L195_g016771, L195_g021671, L195_g000129, L195_g002530, L195_g007029 -> Mixed, incl. At4g28100-like, and Uncharacterized protein At4g22758-like
L195_g055371, L195_g031910, L195_g017023, L195_g004843, L195_g012357 -> Mixed, incl. Movement in host, and Heavy metal binding protein HIPP-like
L195_g062166, L195_g026982, L195_g028351, L195_g042913, L195_g047456, L195_g021819, L195_g026234, L195_g003185, L195_g006328, L195_g012700 -> Mixed, incl. Protein gravitropic in the light 1-like, and Protein of unknown function DUF1685
L195_g062166, L195_g026982, L195_g047456, L195_g026234, L195_g006328 -> Mixed, incl. Petal formation-expressed, and Protein Networked (NET), actin-binding (NAB) domain
L195_g048306, L195_g048740, L195_g058210, L195_g051396, L195_g038057, L195_g042349, L195_g042924, L195_g044264, L195_g014101, L195_g018122, L195_g023496, L195_g024456 -> Mixed, incl. RNA demethylase ALKBH9B/ALKBH10B-like, and Nucleoplasmin-like domain
L195_g048306, L195_g051396, L195_g038057, L195_g044264, L195_g014101 -> Mixed, incl. Nucleoplasmin-like domain, and RNA demethylase ALKBH9B/ALKBH10B-like
L195_g052683, L195_g055123, L195_g018497, L195_g001061, L195_g002972, L195_g013181 -> Mixed, incl. Protein of unknown function (DUF1645), and Late embryogenesis abundant protein
L195_g034223, L195_g037001, peroxidase-18, L195_g043139, L195_g023188 -> Mixed, incl. Alcohol dehydrogenase transcription factor Myb/SANT-like, and Transcription factor MYC/MYB N-terminal
L195_g050085, L195_g052761, L195_g033164, L195_g015841, L195_g015853, L195_g022876, L195_g025853, L195_g002152, L195_g004861, L195_g005082, L195_g011943, L195_g014809 -> Mostly uncharacterized, incl. Syntaxin 6, N-terminal, and Uncharacterized protein At4g22758-like
L195_g052761, L195_g015853, L195_g022876, L195_g025853, L195_g002152, L195_g005082, L195_g014809 -> Mixed, incl. Syntaxin 6, N-terminal, and Ovate protein family
L195_g058724, L195_g053244, L195_g053252, L195_g056244, L195_g057521, L195_g027801, L195_g015700, L195_g031600, L195_g034968, L195_g035987, L195_g038882, L195_g040389, L195_g040906, L195_g041945, L195_g045837, L195_g045877, L195_g047515, L195_g021888, L195_g023388, L195_g026441, L195_g000343, L195_g000627, L195_g001727, L195_g001726, L195_g001841, L195_g002203, L195_g003555, L195_g003556, L195_g003906, L195_g005079, L195_g008985, L195_g010353, L195_g010537, L195_g010539, L195_g010630, L195_g012208, L195_g012661, L195_g012750 -> Recycling of eIF2:GDP, and Response to benomyl
L195_g050085, L195_g033164, L195_g015841, L195_g004861, L195_g011943 -> Mixed, incl. Uncharacterized protein At4g22758-like, and Wall-associated receptor kinase galacturonan-binding
L195_g049920, L195_g051227, L195_g059784, L195_g060795, L195_g055604, L195_g057789, L195_g027706, L195_g028066, L195_g028134, L195_g031209, L195_g031421, L195_g036129, L195_g036846, L195_g043332, L195_g043489, L195_g047134, L195_g018899, L195_g021132, L195_g023956, L195_g026778, L195_g026925, L195_g001899, L195_g003305, L195_g004131, L195_g004564, L195_g006464, L195_g006944, L195_g008745, L195_g010640, L195_g011276, L195_g011404 -> Mostly uncharacterized, incl. Fasciclin-like arabinogalactan protein, group A, and Glutathione S-transferases Tau, C-terminal alpha helical domain, plant
L195_g049920, L195_g051227, L195_g059784, L195_g060795, L195_g057789, L195_g027706, L195_g028066, L195_g028134, L195_g031421, L195_g036129, L195_g036846, L195_g043332, L195_g043489, L195_g047134, L195_g018899, L195_g021132, L195_g023956, L195_g026778, L195_g026925, L195_g003305, L195_g004564, L195_g006464, L195_g006944, L195_g008745, L195_g010640, L195_g011276 -> Mostly uncharacterized, incl. Glutathione S-transferases Tau, C-terminal alpha helical domain, plant, and Aleurone grain
L195_g049920, L195_g051227, L195_g059784, L195_g057789, L195_g027706, L195_g028134, L195_g031421, L195_g036129, L195_g036846, L195_g043332, L195_g043489, L195_g047134, L195_g018899, L195_g023956, L195_g026778, L195_g026925, L195_g004564, L195_g006944, L195_g008745, L195_g010640 -> Mostly uncharacterized, incl. VQ motif-containing protein 15/22, and Glutathione S-transferase, C-terminal
L195_g059784, L195_g057789, L195_g031421, L195_g036129, L195_g036846, L195_g043332, L195_g043489, L195_g047134, L195_g023956, L195_g026925, L195_g004564, L195_g008745 -> Mixed, incl. VQ motif-containing protein 15/22, and Glutathione S-transferase, C-terminal
L195_g059784, L195_g057789, L195_g036846, L195_g043332, L195_g047134, L195_g026925 -> Mixed, incl. VQ motif-containing protein 15/22, and Domain associated with HOX domains
L195_g058724, L195_g053244, L195_g053252, L195_g056244, L195_g027801, L195_g031600, L195_g034968, L195_g038882, L195_g040389, L195_g041945, L195_g045837, L195_g045877, L195_g047515, L195_g021888, L195_g023388, L195_g026441, L195_g000343, L195_g001727, L195_g001726, L195_g002203, L195_g003906, L195_g005079, L195_g008985, L195_g010353, L195_g010539, L195_g010630, L195_g012208, L195_g012661, L195_g012750 -> Recycling of eIF2:GDP
L195_g031421, L195_g036129, L195_g043489, L195_g023956, L195_g008745 -> Mixed, incl. Dehydration-responsive element-binding protein 1A-I, and Glutathione S-transferase, C-terminal domain
L195_g053893, L195_g057797, L195_g030885, L195_g033626, L195_g034587, L195_g035456, L195_g037978, L195_g046443, L195_g016330, L195_g023087, L195_g025529, L195_g001852, L195_g002932, L195_g004220, L195_g004600, L195_g012948 -> Mostly uncharacterized, incl. Response to methyl methanesulfonate, and Tryptophan RNA-binding attenuator protein-like domain superfamily
L195_g053893, L195_g057797, L195_g030885, L195_g033626, L195_g035456, L195_g023087, L195_g001852, L195_g002932, L195_g004220, L195_g004600 -> Mixed, incl. Response to methyl methanesulfonate, and Tryptophan RNA-binding attenuator protein-like domain superfamily
L195_g053893, L195_g030885, L195_g035456, L195_g023087, L195_g001852 -> Mixed, incl. Response to methyl methanesulfonate, and Tryptophan RNA-binding attenuator protein-like domain superfamily
L195_g058724, L195_g053244, L195_g053252, L195_g056244, L195_g027801, L195_g031600, L195_g034968, L195_g038882, L195_g040389, L195_g041945, L195_g045877, L195_g047515, L195_g023388, L195_g026441, L195_g000343, L195_g002203, L195_g003906, L195_g005079, L195_g008985, L195_g010353, L195_g010630, L195_g012208, L195_g012661, L195_g012750 -> Recycling of eIF2:GDP
L195_g048068, L195_g053007, L195_g032781, L195_g036841, L195_g000671, L195_g002552, L195_g003528, L195_g010095 -> Mixed, incl. Whirly transcription factor, and HIRAN domain
L195_g053244, L195_g053252, L195_g027801, L195_g034968, L195_g038882, L195_g041945, L195_g045877, L195_g023388, L195_g026441, L195_g000343, L195_g002203, L195_g003906, L195_g005079, L195_g010353, L195_g010630, L195_g012208, L195_g012661, L195_g012750 -> Recycling of eIF2:GDP
L195_g053244, L195_g053252, L195_g034968, L195_g041945, L195_g045877, L195_g023388, L195_g000343, L195_g002203, L195_g005079, L195_g010630, L195_g012208, L195_g012661, L195_g012750 -> Recycling of eIF2:GDP
L195_g051876, L195_g036667, L195_g042822, L195_g016394, L195_g017887 -> Mixed, incl. At4g08330-like, and Domain in Tre-2, BUB2p, and Cdc16p. Probable Rab-GAPs.
L195_g049207, L195_g049368, L195_g049570, L195_g050139, L195_g050194, L195_g050936, L195_g059312, L195_g054095, L195_g055350, L195_g055382, L195_g027288, L195_g027521, L195_g027753, L195_g029745, L195_g030621, L195_g032751, L195_g034128, L195_g026230, L195_g034563, L195_g034751, L195_g034798, L195_g035507, L195_g035617, L195_g035761, L195_g036358, L195_g037936, L195_g038809, L195_g039539, L195_g039864, L195_g040809, convicilin-4, L195_g044087, L195_g046037, L195_g046886, L195_g017024, L195_g018538, L195_g018799, L195_g018892, L195_g019510, L195_g019712, L195_g020480, L195_g021184, L195_g022127, L195_g022412, L195_g022748, L195_g025536, L195_g026004, L195_g005201, L195_g005210, L195_g005258, L195_g007570, L195_g008666, L195_g008456, L195_g013460 -> Mixed, incl. Cupin, and Glycosyl transferase CAP10 domain
L195_g049207, L195_g049368, L195_g049570, L195_g050139, L195_g050194, L195_g050936, L195_g059312, L195_g054095, L195_g055350, L195_g055382, L195_g027288, L195_g027521, L195_g029745, L195_g030621, L195_g034128, L195_g026230, L195_g034563, L195_g034751, L195_g035617, L195_g035761, L195_g036358, L195_g037936, L195_g038809, L195_g039864, L195_g040809, convicilin-4, L195_g044087, L195_g046037, L195_g046886, L195_g017024, L195_g018538, L195_g018799, L195_g018892, L195_g019712, L195_g020480, L195_g021184, L195_g022127, L195_g022412, L195_g026004, L195_g005201, L195_g007570, L195_g008456, L195_g013460 -> Mixed, incl. Cupin, and Glycosyl transferase CAP10 domain
L195_g049207, L195_g049368, L195_g049570, L195_g050194, L195_g050936, L195_g059312, L195_g054095, L195_g055350, L195_g055382, L195_g027288, L195_g027521, L195_g029745, L195_g030621, L195_g034128, L195_g026230, L195_g034563, L195_g037936, L195_g038809, L195_g039864, L195_g040809, convicilin-4, L195_g046037, L195_g018538, L195_g018892, L195_g019712, L195_g020480, L195_g021184, L195_g022127, L195_g022412, L195_g026004, L195_g007570, L195_g013460 -> Mixed, incl. Glycosyl transferase CAP10 domain, and Cupin
L195_g049207, L195_g049368, L195_g049570, L195_g059312, L195_g054095, L195_g055382, L195_g030621, L195_g026230, L195_g034563, L195_g038809, L195_g039864, convicilin-4, L195_g018538, L195_g020480, L195_g022127, L195_g026004, L195_g007570, L195_g013460 -> Mixed, incl. Cupin, and Exonuclease
L195_g049368, L195_g049570, L195_g059312, L195_g054095, L195_g026230, L195_g034563, L195_g038809, convicilin-4, L195_g018538, L195_g020480, L195_g022127, L195_g026004, L195_g013460 -> Mixed, incl. Exonuclease, and Carbapenem biosynthesis
L195_g049368, L195_g049570, L195_g059312, convicilin-4, L195_g018538, L195_g013460 -> Mixed, incl. Carbapenem biosynthesis, and Chloroquine-resistance transporter-like
L195_g053244, L195_g045877, L195_g000343, L195_g002203, L195_g005079, L195_g012661 -> Eukaryotic translation initiation factor 2 complex, and Initiation factor 2B-related
L195_g050194, L195_g055350, L195_g027288, L195_g027521, L195_g029745, L195_g034128, L195_g037936, L195_g040809, L195_g018892, L195_g019712, L195_g021184 -> Mixed, incl. Glycosyl transferase CAP10 domain, and Cyclin-dependent kinase inhibitor
